# Benzoate degradation - Trueperella bialowiezensis
KEGG pathway tbw00362
Organism: Trueperella bialowiezensis (Prokaryotes > Bacteria > Actinomycetota > Trueperella)
Derived from the reference map by orthology, which does not show that the pathway is active here.
Class: Metabolism > Xenobiotics biodegradation and metabolism

[Reactions]
3-Oxoadipate => 3-Oxoadipyl-CoA. Succinyl-CoA + 3-Oxoadipate <=> Succinate + 3-Oxoadipyl-CoA (R02990, EC 2.8.3.6). Catalysed by 3-oxoadipate CoA-transferase, alpha subunit: pcaI (NCTC13354_00719); 3-oxoadipate CoA-transferase, beta subunit: pcaJ (NCTC13354_00720).
2-Carboxy-2,5-dihydro-5-oxofuran-2-acetate <=> 2-Oxo-2,3-dihydrofuran-5-acetate. 2-Carboxy-2,5-dihydro-5-oxofuran-2-acetate <=> 2-Oxo-2,3-dihydrofuran-5-acetate + CO2 (R03470, EC 4.1.1.44). Catalysed by 4-carboxymuconolactone decarboxylase: NCTC13354_00345.
Acetoacetyl-CoA => Acetyl-CoA. 2 Acetyl-CoA <=> CoA + Acetoacetyl-CoA (R00238, EC 2.3.1.9). Catalysed by acetyl-CoA C-acetyltransferase: thlA (NCTC13354_01344).
